Pathway: Autophagy - other - Anopheles maculipalpis
KEGG pathway amap04136
Organism: Anopheles maculipalpis (Eukaryotes > Animals > Insects > Diptera)
Genes are placed on KEGG's reference pathway by orthology. The organism may not use every step.
Only part of this genome's gene assignments is listed here.
Class: Cellular Processes > Transport and catabolism

[Interactions and regulation (reference wiring, genes placed by orthology)]
- raptor binds Tor.
- Tor binds Lst8.
- The complex of raptor + Tor + Lst8 inhibits the complex of Atg1 + 126562082 [ATG13] + Atg101 by phosphorylation.
- The complex of raptor + Tor + Lst8 activates Tap42.
- Tap42 activates mts.
- mts inhibits the complex of Atg1 + 126562082 [ATG13] + Atg101 by dephosphorylation.
- Atg1 activates 126562082 [ATG13].
- 126562082 [ATG13] binds Atg101.
- Pi3K59F activates 1-Phosphatidyl-D-myo-inositol by phosphorylation.
- Atg10 activates Atg12.
- Atg5 binds Atg12.
- Atg16 binds the complex of Atg12 + Atg5.
- The complex of Atg16 + Atg12 + Atg5 indirectly activates Atg8a.
- The complex of Atg16 + Atg12 + Atg5 activates Atg3.
- Atg3 activates Atg8a.
- Atg4b/Atg4a activates Atg8a.
- Atg4b/Atg4a inhibits the complex of Atg8a + Phosphatidylethanolamine.
- Atg7 activates Atg12 and Atg8a.

[Genes]
- Pi3K59F (126561601): phosphatidylinositol 3-kinase catalytic subunit type 3 [K00914; EC 2.7.1.137]
- mts (126565104): serine/threonine-protein phosphatase PP2A [K04382; EC 3.1.3.16]
- Tor (126563728): serine/threonine-protein kinase Tor [K07203; EC 2.7.11.1]
- raptor (126563851): regulatory associated protein of mTOR [K07204]
- Lst8 (126559146): target of rapamycin complex subunit LST8 [K08266]
- Atg1 (126568830): serine/threonine-protein kinase ULK2 [K08269; EC 2.7.11.1]
- 126562082: autophagy-related protein 13 [K08331]
- Vps15 (126562235): phosphoinositide 3-kinase regulatory subunit 4 [K08333; EC 2.7.11.1]
- Atg6 (126558113): beclin [K08334]
- Atg12 (126563315): ubiquitin-like protein ATG12 [K08336]
- Atg7 (126565827): ubiquitin-like modifier-activating enzyme ATG7 [K08337]
- Atg5 (126556267): autophagy-related protein 5 [K08339]
- Atg8a (126559425): GABA(A) receptor-associated protein [K08341]
- Atg4b (126557462): cysteine protease ATG4C [K08342; EC 3.4.22.-]
- Atg4a (126564837): cysteine protease ATG4B [K08342; EC 3.4.22.-]
- Atg3 (126568343): ubiquitin-like-conjugating enzyme ATG3 [K08343]
- Tap42 (126564894): immunoglobulin-binding protein 1 [K17606]
- Atg10 (126560843): ubiquitin-like-conjugating enzyme ATG10 [K17888]
- Atg16 (126557622): autophagy-related protein 16-1 [K17890]
- 126556577: autophagy-related protein 2 [K17906]
- Atg9 (126556945): autophagy-related protein 9 [K17907]
- Atg18a (126562351): WD repeat domain phosphoinositide-interacting protein 2 [K17908]
- 126564621: WD repeat domain phosphoinositide-interacting protein 2-like isoform X1 [K17908]
- Atg101 (126560459): autophagy-related protein 101 [K19730]
